KBase model GCF_000222305.1: Valine, leucine and isoleucine biosynthesis
Organism: Borreliella bissettiae DN127
4 reactions.
The model file names no subsystems; reactions are grouped by the subsystem or pathway that their identifiers have in BiGG, VMH, KEGG or MetaCyc, so a group may be only a fragment of its pathway.

reaction | equation | compartment | EC | gene rule | PMID
pyruvate:2-oxobutanoate acetaldehydetransferase (decarboxylating) | Pyruvate + H+ + 2-Oxobutyrate => CO2 + 2-Aceto-2-hydroxybutanoate | cytosol | 2.2.1.6 | - | -
(R)-2,3-Dihydroxy-3-methylpentanoate hydro-lyase | 2,3-Dihydroxy-3-methylvalerate => H2O + 3MOP | cytosol | 4.2.1.9 | - | -
L-Isoleucine:NAD+ oxidoreductase(deaminating) | NADH + NH3 + H+ + 3MOP => H2O + NAD + L-Isoleucine | cytosol | 1.4.1.9 | - | -
acetyl-CoA:3-methyl-2-oxobutanoate C-acetyltransferase (thioester-hydrolysing, carboxymethyl-forming) | H2O + Acetyl-CoA + 3-Methyl-2-oxobutanoate => CoA + H+ + 2-Isopropylmalate | cytosol | 2.3.3.13, 4.1.3.12 | - | -